A KEGG organism pathway
Organism: Limnobaculum zhutongyuii (Prokaryotes > Bacteria > Enterobacteria > Limnobaculum)
Derived from the reference map by orthology, which does not show that the pathway is active here.

Genes
EKN56_05050: 30S ribosomal protein S1 [K02945]
rpsB (EKN56_04045): 30S ribosomal protein S2 [K02967]
EKN56_18540: 30S ribosomal protein S3 [K02982]
EKN56_18450: 30S ribosomal protein S4 [K02986]
rpsE (EKN56_18485): 30S ribosomal protein S5 [K02988]
EKN56_01735: 30S ribosomal protein S6 [K02990]
EKN56_18595: 30S ribosomal protein S7 [K02992]
EKN56_18500: 30S ribosomal protein S8 [K02994]
EKN56_16065: 30S ribosomal protein S9 [K02996]
EKN56_18575: 30S ribosomal protein S10 [K02946]
EKN56_18455: 30S ribosomal protein S11 [K02948]
EKN56_18600: 30S ribosomal protein S12 [K02950]
EKN56_18460: 30S ribosomal protein S13 [K02952]
EKN56_18505: 30S ribosomal protein S14 [K02954]
EKN56_02170: 30S ribosomal protein S15 [K02956]
EKN56_16780: 30S ribosomal protein S16 [K02959]
rpsQ (EKN56_18525): 30S ribosomal protein S17 [K02961]
rpsR (EKN56_01745): 30S ribosomal protein S18 [K02963]
EKN56_18550: 30S ribosomal protein S19 [K02965]
EKN56_14175: 30S ribosomal protein S20 [K02968]
EKN56_15560: 30S ribosomal protein S21 [K02970]
EKN56_17940: 50S ribosomal protein L1 [K02863]
EKN56_18555: 50S ribosomal protein L2 [K02886]
EKN56_18570: 50S ribosomal protein L3 [K02906]
EKN56_18565: 50S ribosomal protein L4 [K02926]
EKN56_18510: 50S ribosomal protein L5 [K02931]
EKN56_18495: 50S ribosomal protein L6 [K02933]
EKN56_17930: 50S ribosomal protein L7/L12 [K02935]
EKN56_01750: 50S ribosomal protein L9 [K02939]
EKN56_17935: 50S ribosomal protein L10 [K02864]
rplK (EKN56_17945): 50S ribosomal protein L11 [K02867]
EKN56_16070: 50S ribosomal protein L13 [K02871]
EKN56_18520: 50S ribosomal protein L14 [K02874]
EKN56_18475: 50S ribosomal protein L15 [K02876]
EKN56_18535: 50S ribosomal protein L16 [K02878]
rplQ (EKN56_18440): 50S ribosomal protein L17 [K02879]
EKN56_18490: 50S ribosomal protein L18 [K02881]
rplS (EKN56_16765): 50S ribosomal protein L19 [K02884]
EKN56_07210: 50S ribosomal protein L20 [K02887]
rplU (EKN56_01865): 50S ribosomal protein L21 [K02888]
rplV (EKN56_18545): 50S ribosomal protein L22 [K02890]
EKN56_18560: 50S ribosomal protein L23 [K02892]
EKN56_18515: 50S ribosomal protein L24 [K02895]
EKN56_05510: 50S ribosomal protein L25 [K02897]
EKN56_01870: 50S ribosomal protein L27 [K02899]
EKN56_19485: 50S ribosomal protein L28 [K02902]
EKN56_18530: 50S ribosomal protein L29 [K02904]
EKN56_18480: 50S ribosomal protein L30 [K02907]
rpmE (EKN56_00670): 50S ribosomal protein L31 [K02909]
EKN56_08615: 50S ribosomal protein L32 [K02911]
rpmG (EKN56_19480): 50S ribosomal protein L33 [K02913]
rpmH (EKN56_20800): 50S ribosomal protein L34 [K02914]
EKN56_07205: 50S ribosomal protein L35 [K02916]
EKN56_18465: 50S ribosomal protein L36 [K02919]
EKN56_19880: 50S ribosomal protein L36 [K02919]
EKN56_00800: 16S ribosomal RNA [K01977]
EKN56_00810: 23S ribosomal RNA [K01980]
rrf (EKN56_00815): 5S ribosomal RNA [K01985]
rrf (EKN56_01205): 5S ribosomal RNA [K01985]

The pathway described above: Ribosome - Limnobaculum zhutongyuii
KEGG pathway prag03010
Class: Genetic Information Processing > Translation
